EMBL GEMs Fimbriiglobus ruber SP5: Histidine metabolism
Organism: Fimbriiglobus ruber SP5
11 reactions and 11 genes.
The model file names no subsystems; reactions are grouped by the subsystem or pathway that their identifiers have in BiGG, VMH, KEGG or MetaCyc, so a group may be only a fragment of its pathway.

reaction | equation | compartment | EC | gene rule | PMID
ALLTAHr: Allantoate amidinohydrolase  reversible | Allantoate + H2O ⇌ (-)-Ureidoglycolate + Urea | cytosol | 3.5.3.4 | - | -
PRPPS: Phosphoribosylpyrophosphate synthetase | ATP + Alpha-D-Ribose 5-phosphate ⇌ AMP + H+ + 5-Phospho-alpha-D-ribose 1-diphosphate | cytosol | 2.7.6.1 | WP_088259743.1 | -
ATPPRT: ATP phosphoribosyltransferase | ATP + 5-Phospho-alpha-D-ribose 1-diphosphate → Diphosphate + 1-(5-Phosphoribosyl)-ATP | cytosol | 2.4.2.17 | WP_088252835.1 | -
PRATPP: Phosphoribosyl-ATP pyrophosphatase | H2O + 1-(5-Phosphoribosyl)-ATP → H+ + Diphosphate + 1-(5-Phosphoribosyl)-AMP | cytosol | 3.6.1.31 | WP_088253513.1 | -
PRAMPC: Phosphoribosyl-AMP cyclohydrolase | H2O + 1-(5-Phosphoribosyl)-AMP → 1-(5-Phosphoribosyl)-5-[(5-phosphoribosylamino)methylideneamino]imidazole-4-carboxamide | cytosol | 3.5.4.19 | WP_088253513.1 | -
PRMICI: 1-(5-phosphoribosyl)-5-[(5-phosphoribosylamino)methylideneamino)imidazole-4-carboxamide isomerase | 1-(5-Phosphoribosyl)-5-[(5-phosphoribosylamino)methylideneamino]imidazole-4-carboxamide ⇌ 5-[(5-phospho-1-deoxyribulos-1-ylamino)methylideneamino]-1-(5-phosphoribosyl)imidazole-4-carboxamide | cytosol | 5.3.1.16 | WP_088254670.1 or WP_088256597.1 | -
IG3PS: Imidazole-glycerol-3-phosphate synthase | L-Glutamine + 5-[(5-phospho-1-deoxyribulos-1-ylamino)methylideneamino]-1-(5-phosphoribosyl)imidazole-4-carboxamide → 5-Amino-1-(5-Phospho-D-ribosyl)imidazole-4-carboxamide + D-erythro-1-(Imidazol-4-yl)glycerol 3-phosphate + L-Glutamate + H+ | cytosol | 4.1.3.- | WP_088259631.1 or (WP_088254838.1 and WP_088259631.1) | -
IGPDH: Imidazoleglycerol-phosphate dehydratase | D-erythro-1-(Imidazol-4-yl)glycerol 3-phosphate → H2O + 3-(Imidazol-4-yl)-2-oxopropyl phosphate | cytosol | 4.2.1.19 | WP_088252263.1 | -
HSTPT: Histidinol-phosphate transaminase | L-Glutamate + 3-(Imidazol-4-yl)-2-oxopropyl phosphate → 2-Oxoglutarate + L-Histidinol phosphate | cytosol | 2.6.1.9 | WP_088252262.1 | -
HISTP: Histidinol-phosphatase | H2O + L-Histidinol phosphate → L-Histidinol + Phosphate | cytosol | 3.1.3.15 | WP_088259782.1 | -
HISTD: Histidinol dehydrogenase | H2O + L-Histidinol + 2 NAD+ → 3 H+ + L-Histidine + 2 NADH | cytosol | 1.1.1.23 | WP_088252261.1 | -

Genes: WP_088252835.1, WP_088252261.1, WP_088259782.1, WP_088252262.1, WP_088259631.1, WP_088254838.1, WP_088252263.1, WP_088253513.1, WP_088254670.1, WP_088256597.1, WP_088259743.1